L-tryptophan biosynthesis in Hyaloperonospora arabidopsidis Emoy2

Class: Amino-acid biosynthesis. Proteins placed by automatic annotation (unreviewed entries).

Sub-pathway: L-tryptophan from chorismate
Step 4 of 5: indole-3-glycerol-phosphate synthase (EC 4.1.1.48). Genes: HaRxLL156 (A0A090C2U4)
  1-(2-carboxyphenylamino)-1-deoxy-D-ribulose 5-phosphate + H(+) = (1S,2R)-1-C-(indol-3-yl)glycerol 3-phosphate + CO2 + H2O [RHEA:23476]
Step 4 of 5: indole-3-glycerol-phosphate synthase (EC 4.1.1.48); phosphoribosylanthranilate isomerase (EC 5.3.1.24). Genes: HpaG808665 (M4BQH6)
  1-(2-carboxyphenylamino)-1-deoxy-D-ribulose 5-phosphate + H(+) = (1S,2R)-1-C-(indol-3-yl)glycerol 3-phosphate + CO2 + H2O [RHEA:23476]
  N-(5-phospho-beta-D-ribosyl)anthranilate = 1-(2-carboxyphenylamino)-1-deoxy-D-ribulose 5-phosphate [RHEA:21540]
Step 5 of 5: tryptophan synthase (EC 4.2.1.20). Genes: HpaG800580 (M4B2T2), HpaG809704 (M4BTB9)
  (1S,2R)-1-C-(indol-3-yl)glycerol 3-phosphate + L-serine = D-glyceraldehyde 3-phosphate + L-tryptophan + H2O [RHEA:10532]

Not placed at a step:
Other members. Genes: HpaG804174 (M4BD08), HaRxLL156b (A0A090BFL2)
